mc1r
Organism: Danio rerio

Ligands in cell-cell communication lists:
1. pomca: listed by CellChatDB, ConnectomeDB2025; MELANOCORTIN signalling; secreted signaling; KEGG: mmu04080; inferred from the human pair; PMID 10942578, 11041375, 1516719, 7774675
2. agrp: listed by ConnectomeDB2025; inferred from the human pair; PMID 9450927
3. asip1: listed by ConnectomeDB2025; inferred from the human pair; PMID 9058374
4. pomcb: listed by CellChatDB; MELANOCORTIN signalling; secreted signaling; KEGG: mmu04080